# Exopolysaccharide biosynthesis - Geomonas subterranea
KEGG pathway gsub00543
Organism: Geomonas subterranea (Prokaryotes > Bacteria > Thermodesulfobacteriota > Geomonas)
Projected from a reference pathway through KEGG orthologs, so not all of it need apply to this organism.
Class: Metabolism > Glycan biosynthesis and metabolism

Extracellular polysaccharides or exopolysaccharides (EPS) are diverse macromolecules synthesized by microorganisms and secreted into the surrounding environment. Major parts of biofilms for bacterial communities are formed by exopolysaccharides, such as colonic acid, alginate, Psl polysaccharide, poly-N-acetyl-glucosamine and vibrio polysaccharide. Other examples of EPSs include amylovoran and stewartan in plant-pathogenic bacteria, as well as industrially used xanthan.

## Genes
- KP001_03090: WcaF family extracellular polysaccharide biosynthesis acetyltransferase [K03818; EC 2.3.1.-]
- KP001_03110: undecaprenyl/decaprenyl-phosphate alpha-N-acetylglucosaminyl 1-phosphate transferase [K02851; EC 2.7.8.33, 2.7.8.35]
- KP001_21440: hypothetical protein [K19294]
- KP001_07345: glycosyltransferase family 4 protein [K20922]
- KP001_03045: hypothetical protein [K00640; EC 2.3.1.30]
- cysE (KP001_03235): serine O-acetyltransferase [K00640; EC 2.3.1.30]
